Organism: Brassica napus
Source: MapMan bin assignment (PLAZA 5.0)

Genes assigned to this bin (8):
C05p13240, C08p45150, A06p11120, A09p61560, A08p31730, C08p17020, A02p31670, C02p49010

MapMan bin: Cellular respiration > oxidative phosphorylation > cytochrome c reductase complex > component QCR6
Identifier: 2.4.3.5
Parent bin: Cellular respiration > oxidative phosphorylation > cytochrome c reductase complex
